# Ubiquinone and other terpenoid-quinone biosynthesis - Dechloromonas aquae
KEGG pathway daj00130
Organism: Dechloromonas aquae (Prokaryotes > Bacteria > Betaproteobacteria > Dechloromonas)
Derived from the reference map by orthology, which does not show that the pathway is active here.
Only part of this genome's gene assignments is listed here.
Class: Metabolism > Metabolism of cofactors and vitamins

Ubiquinone biosynthesis, prokaryotes, chorismate (+ polyprenyl-PP) => ubiquinol (module M00117, complete in this genome):
Step 1: Chorismate <=> 4-Hydroxybenzoate. 4-Hydroxybenzoate + Pyruvate <=> Chorismate (R01302, EC 4.1.3.40). Catalysed by chorismate lyase: VX159_12190.
Step 2: 4-Hydroxybenzoate + all-trans-Polyprenyl diphosphate => 4-Hydroxy-3-polyprenylbenzoate. all-trans-Polyprenyl diphosphate + 4-Hydroxybenzoate <=> 4-Hydroxy-3-polyprenylbenzoate + Diphosphate (R05000, EC 2.5.1.39). Catalysed by 4-hydroxybenzoate polyprenyltransferase: ubiA (VX159_14170).
Step 3: 4-Hydroxy-3-polyprenylbenzoate => 2-Polyprenylphenol. 2-Polyprenylphenol + CO2 <=> 4-Hydroxy-3-polyprenylbenzoate (R04985, EC 4.1.1.98). Catalysed by 4-hydroxy-3-polyprenylbenzoate decarboxylase: ubiD (VX159_14160).
Step 4: 2-Polyprenylphenol => 2-Polyprenyl-6-hydroxyphenol. Reaction R08768.
Step 5: 2-Polyprenyl-6-hydroxyphenol => 2-Polyprenyl-6-methoxyphenol. 2-Polyprenyl-6-hydroxyphenol + S-Adenosyl-L-methionine <=> 2-Polyprenyl-6-methoxyphenol + S-Adenosyl-L-homocysteine (R08769, EC 2.1.1.222). Catalysed by 2-polyprenyl-6-hydroxyphenyl methylase / 3-demethylubiquinone-9 3-methyltransferase: ubiG (VX159_08765).
Step 6: 2-Polyprenyl-6-methoxyphenol => 2-Methoxy-6-all-trans-polyprenyl-1,4-benzoquinol. Reaction R12658.
Step 7: 2-Methoxy-6-all-trans-polyprenyl-1,4-benzoquinol => 5-Methoxy-2-methyl-3-(all-trans-polyprenyl)benzene-1,4-diol. S-Adenosyl-L-methionine + 2-Methoxy-6-all-trans-polyprenyl-1,4-benzoquinol <=> S-Adenosyl-L-homocysteine + 5-Methoxy-2-methyl-3-(all-trans-polyprenyl)benzene-1,4-diol (R09737, EC 2.1.1.201). Catalysed by demethylmenaquinone methyltransferase / 2-methoxy-6-polyprenyl-1,4-benzoquinol methylase: ubiE (VX159_00280).
Step 8: 5-Methoxy-2-methyl-3-(all-trans-polyprenyl)benzene-1,4-diol => 3-Demethylubiquinol. Reaction R12067.
Step 9: 3-Demethylubiquinol => Ubiquinol. S-Adenosyl-L-methionine + 3-Demethylubiquinol <=> S-Adenosyl-L-homocysteine + Ubiquinol (R12657, EC 2.1.1.64). Catalysed by 2-polyprenyl-6-hydroxyphenyl methylase / 3-demethylubiquinone-9 3-methyltransferase: ubiG.

Further reactions:
* Isochorismate => 2-Succinyl-5-enolpyruvyl-6-hydroxy-3-cyclohexene-1-carboxylate. Isochorismate + 2-Oxoglutarate <=> 2-Succinyl-5-enolpyruvyl-6-hydroxy-3-cyclohexene-1-carboxylate + CO2 (R08165, EC 2.2.1.9). Catalysed by 2-succinyl-5-enolpyruvyl-6-hydroxy-3-cyclohexene-1-carboxylate synthase: menD (VX159_07810).
* 2-Succinylbenzoate => 2-Succinylbenzoyl-CoA. ATP + 2-Succinylbenzoate + CoA <=> AMP + Diphosphate + 2-Succinylbenzoyl-CoA (R04030, EC 6.2.1.26). Catalysed by o-succinylbenzoate---CoA ligase: VX159_09260.
* 2-Succinylbenzoyl-CoA <=> 1,4-Dihydroxy-2-naphthoyl-CoA. 2-Succinylbenzoyl-CoA <=> 1,4-Dihydroxy-2-naphthoyl-CoA + H2O (R07263, EC 4.1.3.36). Catalysed by naphthoate synthase: menB (VX159_10165).
* Demethylmenaquinol => Menaquinol. Demethylmenaquinol + S-Adenosyl-L-methionine <=> Menaquinol + S-Adenosyl-L-homocysteine (R09736, EC 2.1.1.163). Catalysed by demethylmenaquinone methyltransferase / 2-methoxy-6-polyprenyl-1,4-benzoquinol methylase: ubiE.
* 2-Polyprenyl-6-methoxy-1,4-benzoquinone + S-Adenosyl-L-methionine <=> 2-Polyprenyl-3-methyl-6-methoxy-1,4-benzoquinone + S-Adenosyl-L-homocysteine (R08774). Catalysed by demethylmenaquinone methyltransferase / 2-methoxy-6-polyprenyl-1,4-benzoquinol methylase: ubiE.

Modules complete in this genome:
* Ubiquinone biosynthesis, prokaryotes, chorismate (+ polyprenyl-PP) => ubiquinol (M00117)
